Pathway: Tyrosine metabolism - Brucella vulpis
KEGG pathway bvl00350
Organism: Brucella vulpis (Prokaryotes > Bacteria > Alphaproteobacteria > Brucella)
Projected from a reference pathway through KEGG orthologs, so not all of it need apply to this organism.
Class: Metabolism > Amino acid metabolism

Reactions:
  L-Tyrosine <=> 3-(4-Hydroxyphenyl)pyruvate. L-Tyrosine + 2-Oxoglutarate <=> 3-(4-Hydroxyphenyl)pyruvate + L-Glutamate (R00734, EC 2.6.1.1, 2.6.1.9). Catalysed by aspartate aminotransferase: BF3285c1_0096; histidinol-phosphate aminotransferase: BF3285c1_1434, BF3285c1_0676.
  3-Fumarylpyruvate => Pyruvate + Fumarate. 3-Fumarylpyruvate + H2O <=> Fumarate + Pyruvate (R01085, EC 3.7.1.20). Catalysed by fumarylpyruvate hydrolase: BF3285c1_0936.
  2,4-Dihydroxyhept-2-enedioate => Succinate semialdehyde. Succinate semialdehyde + Pyruvate <=> 2,4-Dihydroxyhept-2-enedioate (R01647, EC 4.1.2.52). Catalysed by 4-hydroxy-2-oxoheptanedioate aldolase: BF3285c1_1628.
  Succinate semialdehyde => Succinate. Succinate semialdehyde + NAD+ + H2O <=> Succinate + NADH + H+ (R00713, EC 1.2.1.16). Catalysed by succinate-semialdehyde dehydrogenase / glutarate-semialdehyde dehydrogenase: BF3285c1_1216.
  Succinate semialdehyde => Succinate. Succinate semialdehyde + NADP+ + H2O <=> Succinate + NADPH + H+ (R00714, EC 1.2.1.16, 1.2.1.79). Catalysed by succinate-semialdehyde dehydrogenase / glutarate-semialdehyde dehydrogenase: BF3285c1_1216.
  3,4-Dihydroxyphenylethyleneglycol <=> 3,4-Dihydroxymandelaldehyde. 3,4-Dihydroxyphenylethyleneglycol + NAD+ <=> 3,4-Dihydroxymandelaldehyde + NADH + H+ (R04880, EC 1.1.1.1). Catalysed by alcohol dehydrogenase: BF3285c1_1646; S-(hydroxymethyl)glutathione dehydrogenase / alcohol dehydrogenase: BF3285c1_0554; alcohol dehydrogenase, propanol-preferring: BF3285c1_1877, BF3285c1_0480.
